Pathway: C5-Branched dibasic acid metabolism - Polymorphobacter sp. PAMC 29334
KEGG pathway poq00660
Organism: Polymorphobacter sp. PAMC 29334 (Prokaryotes > Bacteria > Alphaproteobacteria > Polymorphobacter)
Derived from the reference map by orthology, which does not show that the pathway is active here.
Only part of this genome's gene assignments is listed here.
Class: Metabolism > Carbohydrate metabolism

## Reactions
- (R)-2-Methylmalate <=> 2-Methylmaleate. (R)-2-Methylmalate <=> 2-Methylmaleate + H2O (R03896, EC 4.2.1.35). Catalysed by 3-isopropylmalate/(R)-2-methylmalate dehydratase large subunit: leuC (KZX46_09375), leuC (KZX46_14025).
- 2-Methylmaleate <=> D-erythro-3-Methylmalate. 2-Methylmaleate + H2O <=> D-erythro-3-Methylmalate (R03898, EC 4.2.1.35). Catalysed by 3-isopropylmalate/(R)-2-methylmalate dehydratase large subunit: leuC.
- D-erythro-3-Methylmalate <=> 2-Oxobutanoate. 2-Oxobutanoate + CO2 + NADH + H+ <=> D-erythro-3-Methylmalate + NAD+ (R00994, EC 1.1.1.85). Catalysed by 3-isopropylmalate dehydrogenase: leuB (KZX46_09390).
- Pyruvate => Parapyruvate. Parapyruvate <=> 2 Pyruvate (R00008, EC 4.1.3.17). Catalysed by 4-hydroxy-4-methyl-2-oxoglutarate aldolase: ligK (KZX46_07355).
- Pyruvate => (S)-2-Acetolactate. (S)-2-Acetolactate + CO2 <=> 2 Pyruvate (R00226, EC 2.2.1.6). Catalysed by acetolactate synthase I/III small subunit: ilvN (KZX46_14190).
- Itaconate <=> Itaconyl-CoA. ATP + Itaconate + CoA <=> ADP + Orthophosphate + Itaconyl-CoA (R02404, EC 6.2.1.5). Catalysed by succinyl-CoA synthetase alpha subunit: sucD (KZX46_17185); succinyl-CoA synthetase beta subunit: sucC (KZX46_17190).
